NAD metabolism in Parabacteroides gordonii DSM 23371
Subsystem of AGORA2 Parabacteroides gordonii DSM 23371, a genome-scale metabolic model of Parabacteroides gordonii DSM 23371, version 2.01. It holds 15 reactions and 12 genes.
Reactions are grouped by the subsystem they have in other AGORA2 strains.

- L-aspartate + Water + O2 => Hydrogen peroxide + Ammonium + Oxaloacetate in the cytoplasm. L-aspartate oxidase (EC 1.4.3.16), encoded by g.207225.CDS.1039.
- L-aspartate + Fumarate => proton + Iminoaspartate + Succinate in the cytoplasm. L-aspartate oxidase (EC 1.4.3.16), no gene assigned.
- Dihydroxyacetone phosphate + Iminoaspartate => 2 Water + hydrogenphosphate + quinolinate(2-) in the cytoplasm. quinolinate synthase (EC 4.1.99.-), encoded by g.207225.CDS.1984.
- 2 proton + 5-Phospho-alpha-D-ribose 1-diphosphate + quinolinate(2-) => Carbon dioxide + Nicotinate D-ribonucleotide + Diphosphate in the cytoplasm. Nicotinate-Nucleotide Diphosphorylase (Carboxylating) (EC 2.4.2.19), encoded by g.207225.CDS.5228 or g.207225.CDS.4438.
- ATP + proton + Nicotinate D-ribonucleotide => Deamino-NAD+ + Diphosphate in the cytoplasm. Nicotinate-Nucleotide Adenylyltransferase (EC 2.7.7.1, 2.7.7.18), encoded by g.207225.CDS.3168 or g.207225.CDS.3168.
- ATP + Deamino-NAD+ + Ammonium => AMP + proton + Nicotinamide adenine dinucleotide + Diphosphate in the cytoplasm. NAD synthase (nh3) (EC 6.3.1.5, 6.3.5.1), encoded by g.207225.CDS.4921.
- ATP + Deamino-NAD+ + L-glutamine + Water => AMP + L-glutamate + proton + Nicotinamide adenine dinucleotide + Diphosphate in the cytoplasm. NAD Synthase (Glutamine-Hydrolysing) (EC 6.3.5.1), encoded by g.207225.CDS.4921 or g.207225.CDS.1499.
- 5,6-Dimethylbenzimidazole + Nicotinate D-ribonucleotide => N1-(5-Phospho-alpha-D-ribosyl)-5,6-dimethylbenzimidazole + proton + Nicotinate in the cytoplasm. Nicotinate-nucleotide dimethylbenzimidazole phosphoribosyltransferase (EC 2.4.2.21), encoded by g.207225.CDS.2916.
- proton + Nicotinate + alpha-D-Ribose 1-phosphate <=> Nicotinate D-ribonucleoside + hydrogenphosphate in the cytoplasm. nucleotide phosphatase (EC 2.4.2.1), encoded by g.207225.CDS.2717 or g.207225.CDS.4138.
- L-aspartate + O2 => Hydrogen peroxide + proton + Iminoaspartate in the cytoplasm. L-aspartate oxidase (EC 1.4.3.16), encoded by g.207225.CDS.1039.
- ATP + Nicotinamide adenine dinucleotide => ADP + proton + Nicotinamide adenine dinucleotide phosphate in the cytoplasm. NAD Kinase (EC 2.7.1.23), encoded by g.207225.CDS.3645.
- dTTP + Nicotinamide adenine dinucleotide => dTDP + proton + Nicotinamide adenine dinucleotide phosphate in the cytoplasm. NAD kinase (dTTP) (EC 2.7.1.23), encoded by g.207225.CDS.3645.
- ATP + proton + NMN => Nicotinamide adenine dinucleotide + Diphosphate in the cytoplasm. nicotinamide-nucleotide adenylyltransferase (EC 2.7.7.1, 2.7.7.18), encoded by g.207225.CDS.3168.
- ADP + proton + NMN => ATP + N-Ribosylnicotinamide in the cytoplasm. NMN phosphatase (EC 3.1.3.2), encoded by g.207225.CDS.1510.
- hydrogenphosphate + N-Ribosylnicotinamide <=> proton + Nicotinamide + alpha-D-Ribose 1-phosphate in the cytoplasm. Purine-Nucleoside Phosphorylase (EC 2.4.2.-, 2.4.2.1), encoded by g.207225.CDS.4138 or g.207225.CDS.2717.

Genes: g.207225.CDS.1039, g.207225.CDS.3645, g.207225.CDS.4921, g.207225.CDS.1499, g.207225.CDS.3168, g.207225.CDS.1510, g.207225.CDS.2916, g.207225.CDS.5228, g.207225.CDS.4438, g.207225.CDS.2717, g.207225.CDS.4138, g.207225.CDS.1984